Biotin biosynthesis II

Organism: Sesamum indicum
Source: Plant Reactome R-SIN-1119610; GO: biotin biosynthetic process (GO:0009102)

Inferred computationally, by protein orthology, from the curated rice pathway; names of forms and residue numbers follow that pathway's proteins.

Part of: Cofactor biosyntheses

Steps in order:

Reaction 1: 8-amino-7-oxononanoate synthase
Inputs: pimeloyl-CoA + L-Ala
Outputs: 7-keto-8-aminopelargonate + CO2 + CoA-SH
Takes place in: cytosol
Enzyme or catalyst: 8-amino-7-oxononanoate synthase, 8-amino-7-oxononanoate synthase activity (EC 2.3.1.47)
Where:
  L-Ala = L-alanine zwitterion
  7-keto-8-aminopelargonate = 8-amino-7-oxononanoic acid
  CoA-SH = coenzyme A(4-)
  8-amino-7-oxononanoate synthase = any of SIN_1023056, Homologues of serine palmitoyltransferase 2 (LOC_OS11G31640.1)
  Homologues of serine palmitoyltransferase 2 (LOC_OS11G31640.1) = any of SIN_1010871, LOC105158175
Leads to: step 2

Reaction 2: adenosylmethionine--8-amino-7-oxononanoate aminotransferase
Inputs: 7-keto-8-aminopelargonate + AdoMet
Outputs: S-adenosyl-4-methylthio-2-oxobutanoate + 7,8-diaminopelargonate
Takes place in: cytosol
Enzyme or catalyst: adenosylmethionine--8-amino-7-oxononanoate transaminase, S-adenosyl-L-methionine:8-amino-7-oxononanoate transaminase activity (EC 2.6.1.62)
Where:
  AdoMet = S-adenosyl-L-methionine zwitterion
  S-adenosyl-4-methylthio-2-oxobutanoate = S-adenosyl-4-methylthio-2-oxobutanoic acid
  7,8-diaminopelargonate = 7,8-diaminononanoic acid
  adenosylmethionine--8-amino-7-oxononanoate transaminase = any of SIN_1016986, Homologues of aminotransferase (LOC_OS05G39770.1), SIN_1006677, SIN_1023861
  Homologues of aminotransferase (LOC_OS05G39770.1) = any of PYD4, SIN_1023218, SIN_1023298

Reaction 3: biotin synthase
Inputs: a sulfurated sulfur donor + a sulfur donor + dethiobiotin
Outputs: an unsulfurated sulfur acceptor + 9-mercaptodethiobiotin
Takes place in: cytosol
Enzyme or catalyst: BIO2, biotin synthase activity (EC 2.8.1.6)
Leads to: step 4

Reaction 4: biotin synthase
Inputs: 9-mercaptodethiobiotin
Outputs: Btn
Takes place in: cytosol
Enzyme or catalyst: BIO2, biotin synthase activity (EC 2.8.1.6)
Where:
  Btn = biotin

Participating genes (10): BIO2, LOC105158175, PYD4, SIN_1006677, SIN_1010871, SIN_1016986, SIN_1023056, SIN_1023218, SIN_1023298, SIN_1023861